Paraburkholderia_fungorum_MAG_04_testmultiplegenomes (TheMEMOLab/SalmonMicrobialGenomeAtlas_SMGA): Pyruvate metabolism
Organism: Paraburkholderia fungorum
26 reactions and 64 genes.

reaction | equation | compartment | EC | gene rule | PMID
AACGLYDH: aldehyde dehydrogenase (aminoacetaldehyde, nad[c]) | Aminoacetaldehyde + Water + Nicotinamide adenine dinucleotide <-> Glycine + 2 proton + Nicotinamide adenine dinucleotide - reduced | cytosol | - | Paraburkholderia_fungorum_MAG_04__testmultiplegenomes.RAST.CDS.5446 or Paraburkholderia_fungorum_MAG_04__testmultiplegenomes.RAST.CDS.2964 or Paraburkholderia_fungorum_MAG_04__testmultiplegenomes.RAST.CDS.2532 or Paraburkholderia_fungorum_MAG_04__testmultiplegenomes.RAST.CDS.2674 or Paraburkholderia_fungorum_MAG_04__testmultiplegenomes.RAST.CDS.1396 or Paraburkholderia_fungorum_MAG_04__testmultiplegenomes.RAST.CDS.6506 or Paraburkholderia_fungorum_MAG_04__testmultiplegenomes.RAST.CDS.6636 or Paraburkholderia_fungorum_MAG_04__testmultiplegenomes.RAST.CDS.8341 or Paraburkholderia_fungorum_MAG_04__testmultiplegenomes.RAST.CDS.9377 or Paraburkholderia_fungorum_MAG_04__testmultiplegenomes.RAST.CDS.3885 or Paraburkholderia_fungorum_MAG_04__testmultiplegenomes.RAST.CDS.6695 or Paraburkholderia_fungorum_MAG_04__testmultiplegenomes.RAST.CDS.8595 or Paraburkholderia_fungorum_MAG_04__testmultiplegenomes.RAST.CDS.4759 or Paraburkholderia_fungorum_MAG_04__testmultiplegenomes.RAST.CDS.6962 or Paraburkholderia_fungorum_MAG_04__testmultiplegenomes.RAST.CDS.6901 or Paraburkholderia_fungorum_MAG_04__testmultiplegenomes.RAST.CDS.4758 or Paraburkholderia_fungorum_MAG_04__testmultiplegenomes.RAST.CDS.8230 or Paraburkholderia_fungorum_MAG_04__testmultiplegenomes.RAST.CDS.8610 or Paraburkholderia_fungorum_MAG_04__testmultiplegenomes.RAST.CDS.5557 or Paraburkholderia_fungorum_MAG_04__testmultiplegenomes.RAST.CDS.8922 | -
ACALD: acetaldehyde dehydrogenase (acetylating) | Acetaldehyde + Coenzyme A + Nicotinamide adenine dinucleotide <-> Acetyl-CoA + proton + Nicotinamide adenine dinucleotide - reduced | cytosol | 1.2.1.10 | Paraburkholderia_fungorum_MAG_04__testmultiplegenomes.RAST.CDS.7587 or Paraburkholderia_fungorum_MAG_04__testmultiplegenomes.RAST.CDS.6507 or Paraburkholderia_fungorum_MAG_04__testmultiplegenomes.RAST.CDS.2659 or Paraburkholderia_fungorum_MAG_04__testmultiplegenomes.RAST.CDS.6672 or Paraburkholderia_fungorum_MAG_04__testmultiplegenomes.RAST.CDS.7910 or Paraburkholderia_fungorum_MAG_04__testmultiplegenomes.RAST.CDS.9427 or Paraburkholderia_fungorum_MAG_04__testmultiplegenomes.RAST.CDS.1562 or Paraburkholderia_fungorum_MAG_04__testmultiplegenomes.RAST.CDS.3464 or Paraburkholderia_fungorum_MAG_04__testmultiplegenomes.RAST.CDS.8596 or Paraburkholderia_fungorum_MAG_04__testmultiplegenomes.RAST.CDS.9193 | -
ACCOACL: Acetyl-CoA:carbon-dioxide ligase (ADP-forming) | Acetyl-CoA + Carboxybiotin-carboxyl-carrier protein -> Holocarboxylase (biotin covalent bound to Lys residue of apoC) + Malonyl-CoA | cytosol | - | Paraburkholderia_fungorum_MAG_04__testmultiplegenomes.RAST.CDS.9090 and Paraburkholderia_fungorum_MAG_04__testmultiplegenomes.RAST.CDS.1999 | -
PTAr: phosphotransacetylase | Acetyl-CoA + hydrogenphosphate <-> Acetyl phosphate + Coenzyme A | cytosol | 2.3.1.8 | Paraburkholderia_fungorum_MAG_04__testmultiplegenomes.RAST.CDS.5711 or Paraburkholderia_fungorum_MAG_04__testmultiplegenomes.RAST.CDS.5739 | -
ACKr: acetate kinase | Acetate + ATP <-> Acetyl phosphate + ADP | cytosol | 2.7.2.1, 2.7.2.15 | Paraburkholderia_fungorum_MAG_04__testmultiplegenomes.RAST.CDS.5738 or Paraburkholderia_fungorum_MAG_04__testmultiplegenomes.RAST.CDS.4383 | -
ACYP_2: acylphosphatase (2) | Acetyl phosphate + Water -> Acetate + proton + hydrogenphosphate | cytosol | 3.6.1.7 | Paraburkholderia_fungorum_MAG_04__testmultiplegenomes.RAST.CDS.8934 | -
ALCD19: alcohol dehydrogenase (glycerol) | D-Glyceraldehyde + proton + Nicotinamide adenine dinucleotide - reduced <-> Glycerol + Nicotinamide adenine dinucleotide | cytosol | 1.1.1.21, 1.1.1.72 | Paraburkholderia_fungorum_MAG_04__testmultiplegenomes.RAST.CDS.1562 or Paraburkholderia_fungorum_MAG_04__testmultiplegenomes.RAST.CDS.9427 or Paraburkholderia_fungorum_MAG_04__testmultiplegenomes.RAST.CDS.7910 or Paraburkholderia_fungorum_MAG_04__testmultiplegenomes.RAST.CDS.3464 or Paraburkholderia_fungorum_MAG_04__testmultiplegenomes.RAST.CDS.9193 or Paraburkholderia_fungorum_MAG_04__testmultiplegenomes.RAST.CDS.8596 or Paraburkholderia_fungorum_MAG_04__testmultiplegenomes.RAST.CDS.2659 or Paraburkholderia_fungorum_MAG_04__testmultiplegenomes.RAST.CDS.7587 or Paraburkholderia_fungorum_MAG_04__testmultiplegenomes.RAST.CDS.6507 or Paraburkholderia_fungorum_MAG_04__testmultiplegenomes.RAST.CDS.6672 | -
ALCD22_D: Alcohol Dehydrogenase (D-Lactaldehyde) | (R)-lactaldehyde + Nicotinamide adenine dinucleotide -> proton + methylglyoxal + Nicotinamide adenine dinucleotide - reduced | cytosol | - | Paraburkholderia_fungorum_MAG_04__testmultiplegenomes.RAST.CDS.4022 or Paraburkholderia_fungorum_MAG_04__testmultiplegenomes.RAST.CDS.4022 | -
LGTHL: Lactoylglutathione Lyase | Reduced glutathione + methylglyoxal -> (R)-S-lactoylglutathionate(1-) | cytosol | 4.4.1.5 | Paraburkholderia_fungorum_MAG_04__testmultiplegenomes.RAST.CDS.1119 or Paraburkholderia_fungorum_MAG_04__testmultiplegenomes.RAST.CDS.2994 | -
GLYOX: Hydroxyacylglutathione Hydrolase | Water + (R)-S-lactoylglutathionate(1-) -> Reduced glutathione + proton + D-lactate | cytosol | 3.1.2.6 | Paraburkholderia_fungorum_MAG_04__testmultiplegenomes.RAST.CDS.4087 | -
D_LACD: D-Lactate dehydrogenase irreversible | 2 Ferricytochrome c + D-lactate -> 2 Ferrocytochrome C + 2 proton + Pyruvate | cytosol | - | Paraburkholderia_fungorum_MAG_04__testmultiplegenomes.RAST.CDS.1073 | -
ACHBS: 2-aceto-2-hydroxybutanoate synthase | 2-Oxobutanoate + proton + Pyruvate -> (S)-2-Aceto-2-hydroxybutanoate + Carbon dioxide | cytosol | 2.2.1.6 | Paraburkholderia_fungorum_MAG_04__testmultiplegenomes.RAST.CDS.2854 or Paraburkholderia_fungorum_MAG_04__testmultiplegenomes.RAST.CDS.2853 | -
LDH_D: D-Lactate Dehydrogenase | D-lactate + Nicotinamide adenine dinucleotide <-> proton + Nicotinamide adenine dinucleotide - reduced + Pyruvate | cytosol | 1.1.1.28 | Paraburkholderia_fungorum_MAG_04__testmultiplegenomes.RAST.CDS.4199 | -
PDH: pyruvate dehydrogenase | Coenzyme A + Nicotinamide adenine dinucleotide + Pyruvate -> Acetyl-CoA + Carbon dioxide + Nicotinamide adenine dinucleotide - reduced | cytosol | 1.2.1, 1.2.1.51, 1.2.4.1 | Paraburkholderia_fungorum_MAG_04__testmultiplegenomes.RAST.CDS.2246 or Paraburkholderia_fungorum_MAG_04__testmultiplegenomes.RAST.CDS.2244 or Paraburkholderia_fungorum_MAG_04__testmultiplegenomes.RAST.CDS.2245 | -
POX: pyruvate oxidase | Water + Pyruvate + Ubiquinone-8 -> Acetate + Carbon dioxide + Ubiquinol-8 | cytosol | - | Paraburkholderia_fungorum_MAG_04__testmultiplegenomes.RAST.CDS.8827 or Paraburkholderia_fungorum_MAG_04__testmultiplegenomes.RAST.CDS.715 | -
LDH_D2: D-lactate dehydrogenase | D-lactate + Ubiquinone-8 -> Pyruvate + Ubiquinol-8 | cytosol | - | Paraburkholderia_fungorum_MAG_04__testmultiplegenomes.RAST.CDS.4199 | -
ALCDPPAL: alcohol dehydrogenase Propanal | proton + Nicotinamide adenine dinucleotide - reduced + Propanal <-> Nicotinamide adenine dinucleotide + 1-Propanol | cytosol | - | Paraburkholderia_fungorum_MAG_04__testmultiplegenomes.RAST.CDS.6672 or Paraburkholderia_fungorum_MAG_04__testmultiplegenomes.RAST.CDS.2659 or Paraburkholderia_fungorum_MAG_04__testmultiplegenomes.RAST.CDS.7587 or Paraburkholderia_fungorum_MAG_04__testmultiplegenomes.RAST.CDS.6507 or Paraburkholderia_fungorum_MAG_04__testmultiplegenomes.RAST.CDS.9193 or Paraburkholderia_fungorum_MAG_04__testmultiplegenomes.RAST.CDS.8596 or Paraburkholderia_fungorum_MAG_04__testmultiplegenomes.RAST.CDS.9427 or Paraburkholderia_fungorum_MAG_04__testmultiplegenomes.RAST.CDS.1562 or Paraburkholderia_fungorum_MAG_04__testmultiplegenomes.RAST.CDS.7910 or Paraburkholderia_fungorum_MAG_04__testmultiplegenomes.RAST.CDS.3464 | -
FHL: Formate-hydrogen lyase | Formate + proton -> Carbon dioxide + Hydrogen | cytosol | - | Paraburkholderia_fungorum_MAG_04__testmultiplegenomes.RAST.CDS.7436 | -
LCADi: Lactaldehyde Dehydrogenase | Water + (S)-lactaldehyde + Nicotinamide adenine dinucleotide -> 2 proton + L-lactate + Nicotinamide adenine dinucleotide - reduced | cytosol | 1.2.1.22 | Paraburkholderia_fungorum_MAG_04__testmultiplegenomes.RAST.CDS.2538 or (Paraburkholderia_fungorum_MAG_04__testmultiplegenomes.RAST.CDS.9241 or Paraburkholderia_fungorum_MAG_04__testmultiplegenomes.RAST.CDS.4490) | -
L_LACD: L-Lactate dehydrogenase, irreversible | 2 Ferricytochrome c + L-lactate -> 2 Ferrocytochrome C + 2 proton + Pyruvate | cytosol | - | Paraburkholderia_fungorum_MAG_04__testmultiplegenomes.RAST.CDS.7596 or Paraburkholderia_fungorum_MAG_04__testmultiplegenomes.RAST.CDS.6572 or Paraburkholderia_fungorum_MAG_04__testmultiplegenomes.RAST.CDS.7315 | -
L_LACD2: L-Lactate dehydrogenase (ubiquinone) | L-lactate + Ubiquinone-8 -> Pyruvate + Ubiquinol-8 | cytosol | 1.1.2.3 | Paraburkholderia_fungorum_MAG_04__testmultiplegenomes.RAST.CDS.7315 or Paraburkholderia_fungorum_MAG_04__testmultiplegenomes.RAST.CDS.7596 or Paraburkholderia_fungorum_MAG_04__testmultiplegenomes.RAST.CDS.6572 | -
L_LACD3: L-Lactate dehydrogenase (menaquinone) | L-lactate + Menaquinone 8 -> Menaquinol 8 + Pyruvate | cytosol | 1.1.2.3 | Paraburkholderia_fungorum_MAG_04__testmultiplegenomes.RAST.CDS.7315 or Paraburkholderia_fungorum_MAG_04__testmultiplegenomes.RAST.CDS.6572 or Paraburkholderia_fungorum_MAG_04__testmultiplegenomes.RAST.CDS.7596 | -
ME2: Malic Enzyme (NADP) | L-malate + Nicotinamide adenine dinucleotide phosphate -> Carbon dioxide + Nicotinamide adenine dinucleotide phosphate - reduced + Pyruvate | cytosol | 1.1.1.40 | Paraburkholderia_fungorum_MAG_04__testmultiplegenomes.RAST.CDS.1582 or Paraburkholderia_fungorum_MAG_04__testmultiplegenomes.RAST.CDS.5108 or Paraburkholderia_fungorum_MAG_04__testmultiplegenomes.RAST.CDS.6016 | -
PPCr: phosphoenolpyruvate carboxylase, reversible | proton + Oxaloacetate + hydrogenphosphate <-> Carbon dioxide + Water + Phosphoenolpyruvate | cytosol | - | Paraburkholderia_fungorum_MAG_04__testmultiplegenomes.RAST.CDS.2957 | -
DHAPT: Dihydroxyacetone phosphotransferase | glycerone + Phosphoenolpyruvate -> Dihydroxyacetone phosphate + Pyruvate | cytosol | 2.7.1.121 | Paraburkholderia_fungorum_MAG_04__testmultiplegenomes.RAST.CDS.6336 or Paraburkholderia_fungorum_MAG_04__testmultiplegenomes.RAST.CDS.6370 | -
MGSA: Methylglyoxal Synthase | Dihydroxyacetone phosphate -> methylglyoxal + hydrogenphosphate | cytosol | 4.2.3.3 | Paraburkholderia_fungorum_MAG_04__testmultiplegenomes.RAST.CDS.266 | -

Genes: Paraburkholderia_fungorum_MAG_04__testmultiplegenomes.RAST.CDS.5446, Paraburkholderia_fungorum_MAG_04__testmultiplegenomes.RAST.CDS.2964, Paraburkholderia_fungorum_MAG_04__testmultiplegenomes.RAST.CDS.2532, Paraburkholderia_fungorum_MAG_04__testmultiplegenomes.RAST.CDS.2674, Paraburkholderia_fungorum_MAG_04__testmultiplegenomes.RAST.CDS.1396, Paraburkholderia_fungorum_MAG_04__testmultiplegenomes.RAST.CDS.6506, Paraburkholderia_fungorum_MAG_04__testmultiplegenomes.RAST.CDS.6636, Paraburkholderia_fungorum_MAG_04__testmultiplegenomes.RAST.CDS.8341, Paraburkholderia_fungorum_MAG_04__testmultiplegenomes.RAST.CDS.9377, Paraburkholderia_fungorum_MAG_04__testmultiplegenomes.RAST.CDS.3885, Paraburkholderia_fungorum_MAG_04__testmultiplegenomes.RAST.CDS.6695, Paraburkholderia_fungorum_MAG_04__testmultiplegenomes.RAST.CDS.8595, Paraburkholderia_fungorum_MAG_04__testmultiplegenomes.RAST.CDS.4759, Paraburkholderia_fungorum_MAG_04__testmultiplegenomes.RAST.CDS.6962, Paraburkholderia_fungorum_MAG_04__testmultiplegenomes.RAST.CDS.6901, Paraburkholderia_fungorum_MAG_04__testmultiplegenomes.RAST.CDS.4758, Paraburkholderia_fungorum_MAG_04__testmultiplegenomes.RAST.CDS.8230, Paraburkholderia_fungorum_MAG_04__testmultiplegenomes.RAST.CDS.8610, Paraburkholderia_fungorum_MAG_04__testmultiplegenomes.RAST.CDS.5557, Paraburkholderia_fungorum_MAG_04__testmultiplegenomes.RAST.CDS.8922, Paraburkholderia_fungorum_MAG_04__testmultiplegenomes.RAST.CDS.7587, Paraburkholderia_fungorum_MAG_04__testmultiplegenomes.RAST.CDS.6507, Paraburkholderia_fungorum_MAG_04__testmultiplegenomes.RAST.CDS.2659, Paraburkholderia_fungorum_MAG_04__testmultiplegenomes.RAST.CDS.6672, Paraburkholderia_fungorum_MAG_04__testmultiplegenomes.RAST.CDS.7910, Paraburkholderia_fungorum_MAG_04__testmultiplegenomes.RAST.CDS.9427, Paraburkholderia_fungorum_MAG_04__testmultiplegenomes.RAST.CDS.1562, Paraburkholderia_fungorum_MAG_04__testmultiplegenomes.RAST.CDS.3464, Paraburkholderia_fungorum_MAG_04__testmultiplegenomes.RAST.CDS.8596, Paraburkholderia_fungorum_MAG_04__testmultiplegenomes.RAST.CDS.9193, Paraburkholderia_fungorum_MAG_04__testmultiplegenomes.RAST.CDS.9090, Paraburkholderia_fungorum_MAG_04__testmultiplegenomes.RAST.CDS.1999, Paraburkholderia_fungorum_MAG_04__testmultiplegenomes.RAST.CDS.2854, Paraburkholderia_fungorum_MAG_04__testmultiplegenomes.RAST.CDS.2853, Paraburkholderia_fungorum_MAG_04__testmultiplegenomes.RAST.CDS.5738, Paraburkholderia_fungorum_MAG_04__testmultiplegenomes.RAST.CDS.4383, Paraburkholderia_fungorum_MAG_04__testmultiplegenomes.RAST.CDS.8934, Paraburkholderia_fungorum_MAG_04__testmultiplegenomes.RAST.CDS.4022, Paraburkholderia_fungorum_MAG_04__testmultiplegenomes.RAST.CDS.6336, Paraburkholderia_fungorum_MAG_04__testmultiplegenomes.RAST.CDS.6370, Paraburkholderia_fungorum_MAG_04__testmultiplegenomes.RAST.CDS.1073, Paraburkholderia_fungorum_MAG_04__testmultiplegenomes.RAST.CDS.7436, Paraburkholderia_fungorum_MAG_04__testmultiplegenomes.RAST.CDS.4087, Paraburkholderia_fungorum_MAG_04__testmultiplegenomes.RAST.CDS.2538, Paraburkholderia_fungorum_MAG_04__testmultiplegenomes.RAST.CDS.9241, Paraburkholderia_fungorum_MAG_04__testmultiplegenomes.RAST.CDS.4490, Paraburkholderia_fungorum_MAG_04__testmultiplegenomes.RAST.CDS.4199, Paraburkholderia_fungorum_MAG_04__testmultiplegenomes.RAST.CDS.1119, Paraburkholderia_fungorum_MAG_04__testmultiplegenomes.RAST.CDS.2994, Paraburkholderia_fungorum_MAG_04__testmultiplegenomes.RAST.CDS.7596, Paraburkholderia_fungorum_MAG_04__testmultiplegenomes.RAST.CDS.6572, Paraburkholderia_fungorum_MAG_04__testmultiplegenomes.RAST.CDS.7315, Paraburkholderia_fungorum_MAG_04__testmultiplegenomes.RAST.CDS.1582, Paraburkholderia_fungorum_MAG_04__testmultiplegenomes.RAST.CDS.5108, Paraburkholderia_fungorum_MAG_04__testmultiplegenomes.RAST.CDS.6016, Paraburkholderia_fungorum_MAG_04__testmultiplegenomes.RAST.CDS.266, Paraburkholderia_fungorum_MAG_04__testmultiplegenomes.RAST.CDS.2246, Paraburkholderia_fungorum_MAG_04__testmultiplegenomes.RAST.CDS.2244, Paraburkholderia_fungorum_MAG_04__testmultiplegenomes.RAST.CDS.2245, Paraburkholderia_fungorum_MAG_04__testmultiplegenomes.RAST.CDS.8827, Paraburkholderia_fungorum_MAG_04__testmultiplegenomes.RAST.CDS.715, Paraburkholderia_fungorum_MAG_04__testmultiplegenomes.RAST.CDS.2957, Paraburkholderia_fungorum_MAG_04__testmultiplegenomes.RAST.CDS.5711, Paraburkholderia_fungorum_MAG_04__testmultiplegenomes.RAST.CDS.5739